Dopamine biosynthesis in Erythrocercus mccallii

Class: Catecholamine biosynthesis. Proteins placed by automatic annotation (unreviewed entries).

Other members. Genes: Th_1 (ERYMCC_R03813, A0A7K5PWL8)
